One subsystem of EMBL GEMs Kocuria kristinae NBRC 15354, a genome-scale metabolic model of Kocuria kristinae NBRC 15354: 3 reactions and 4 genes.
The model file names no subsystems; reactions are grouped by the subsystem or pathway that their identifiers have in BiGG, VMH, KEGG or MetaCyc, so a group may be only a fragment of its pathway.

reaction | equation | compartment | EC | gene rule | PMID
Fatty acid  CoA ligase  hexadecanoate | ATP + CoA + Hexadecanoate (n-C16:0) -> AMP + Palmitoyl-CoA (n-C16:0CoA) + Diphosphate | cytosol | 6.2.1.3 | WP_058730327.1 or I6G21_RS07870 or I6G21_RS10205 or WP_061225310.1 | -
Fatty acid  CoA ligase  hexadecenoate | ATP + CoA + Hexadecenoate (n-C16:1) -> AMP + Hexadecenoyl-CoA (n-C16:1CoA) + Diphosphate | cytosol | - | WP_058730327.1 or I6G21_RS10205 or WP_061225310.1 | -
Fatty acid  CoA ligase  octadecenoate | ATP + CoA + Octadecenoate (n-C18:1) -> AMP + Octadecenoyl-CoA (n-C18:1CoA) + Diphosphate | cytosol | - | WP_058730327.1 or I6G21_RS10205 or WP_061225310.1 | -

Genes: WP_058730327.1, I6G21_RS07870, I6G21_RS10205, WP_061225310.1

Subsystem: Fatty acid activation